A KEGG organism pathway
Organism: Keratinibaculum paraultunense (Prokaryotes > Bacteria > other Bacillota > Keratinibaculum)
Derived from the reference map by orthology, which does not show that the pathway is active here.

[Reaction sequence 1]
1. Uroporphyrinogen III => Precorrin 2. 2 S-Adenosyl-L-methionine + Uroporphyrinogen III <=> 2 S-Adenosyl-L-homocysteine + Precorrin 2 (R03194, EC 2.1.1.107). Catalysed by uroporphyrinogen III methyltransferase / synthase: cobA (JL105_10220).
2. Precorrin 2 => Sirohydrochlorin. Precorrin 2 + NAD+ <=> Sirohydrochlorin + NADH + H+ (R03947, EC 1.3.1.76). Catalysed by precorrin-2 dehydrogenase: JL105_10230.
3. Sirohydrochlorin => Cobalt-sirohydrochlorin. Sirohydrochlorin + Cobalt ion <=> Cobalt-sirohydrochlorin + 2 H+ (R05807, EC 4.99.1.3). Catalysed by sirohydrochlorin cobaltochelatase: JL105_07085.
4. Cobalt-sirohydrochlorin => Cobalt-factor III. Cobalt-sirohydrochlorin + S-Adenosyl-L-methionine <=> Cobalt-factor III + S-Adenosyl-L-homocysteine (R05808, EC 2.1.1.151). Catalysed by precorrin-2/cobalt-factor-2 C20-methyltransferase: cobI (JL105_07040).
5. Cobalt-factor III => Cobalt-precorrin 4. S-Adenosyl-L-methionine + Cobalt-factor III + Reduced acceptor <=> S-Adenosyl-L-homocysteine + Cobalt-precorrin 4 + Acceptor (R11580, EC 2.1.1.272). Catalysed by precorrin-3B C17-methyltransferase / cobalt-factor III methyltransferase: cobJ (JL105_07025).
6. Cobalt-precorrin 4 => Cobalt-precorrin 5A. Cobalt-precorrin 4 + S-Adenosyl-L-methionine <=> Cobalt-precorrin 5A + S-Adenosyl-L-homocysteine (R05810, EC 2.1.1.271). Catalysed by precorrin-4/cobalt-precorrin-4 C11-methyltransferase: cobM (JL105_07035).
7. Cobalt-precorrin 5A => Cobalt-precorrin 5B. Cobalt-precorrin 5A + H2O <=> Cobalt-precorrin 5B + Acetaldehyde (R07772, EC 3.7.1.12). Catalysed by cobalt-precorrin 5A hydrolase: cbiG (JL105_07030).
8. Cobalt-precorrin 5B => Cobalt-precorrin 6. Cobalt-precorrin 5B + S-Adenosyl-L-methionine <=> Cobalt-precorrin 6 + S-Adenosyl-L-homocysteine (R07773, EC 2.1.1.195). Catalysed by cobalt-precorrin-5B (C1)-methyltransferase: cbiD (JL105_07055).
9. Cobalt-precorrin 6 => Cobalt-dihydro-precorrin 6. Cobalt-precorrin 6 + NADH + H+ <=> Cobalt-dihydro-precorrin 6 + NAD+ (R05812, EC 1.3.1.106). Catalysed by precorrin-6A/cobalt-precorrin-6A reductase: cobK (JL105_07020).
10. Cobalt-dihydro-precorrin 6 => Cobalt-precorrin 7. Cobalt-dihydro-precorrin 6 + S-Adenosyl-L-methionine <=> Cobalt-precorrin 7 + S-Adenosyl-L-homocysteine + CO2 (R07774, EC 2.1.1.196). Catalysed by cobalt-precorrin-6B (C15)-methyltransferase: cbiT (JL105_07045).
11. Cobalt-precorrin 7 => Cobalt-precorrin 8. Cobalt-precorrin 7 + S-Adenosyl-L-methionine <=> Cobalt-precorrin 8 + S-Adenosyl-L-homocysteine (R07775, EC 2.1.1.289). Catalysed by cobalt-precorrin-7 (C5)-methyltransferase: cbiE (JL105_07050).
12. Cobalt-precorrin 8 <=> Cobyrinate (R05814, EC 5.4.99.60). Catalysed by precorrin-8X/cobalt-precorrin-8 methylmutase: JL105_07060.
13. Cobyrinate => Cob(II)yrinate a,c diamide. Cobyrinate + 2 L-Glutamine + 2 ATP + 2 H2O <=> Cob(II)yrinate a,c diamide + 2 L-Glutamate + 2 ADP + 2 Orthophosphate (R05815, EC 6.3.5.11). Catalysed by cobyrinic acid a,c-diamide synthase: JL105_07065.

[Reaction sequence 2]
1. Cob(II)yrinate a,c diamide => Adenosyl cobyrinate a,c diamide. 2 ATP + 2 Cob(II)yrinate a,c diamide + [Reduced NADPH---hemoprotein reductase] <=> 2 Triphosphate + 2 Adenosyl cobyrinate a,c diamide + [Oxidized NADPH---hemoprotein reductase] (R12184, EC 2.5.1.17). Catalysed by cob(I)alamin adenosyltransferase: JL105_09990; cob(I)alamin adenosyltransferase: cobO (JL105_01625).
2. Adenosyl cobyrinate a,c diamide => Adenosyl cobyrinate hexaamide. Adenosyl cobyrinate a,c diamide + 4 L-Glutamine + 4 ATP + 4 H2O <=> Adenosyl cobyrinate hexaamide + 4 L-Glutamate + 4 Orthophosphate + 4 ADP (R05225, EC 6.3.5.10). Catalysed by adenosylcobyric acid synthase: JL105_07080.
3. Adenosyl cobyrinate hexaamide => Adenosyl cobinamide. ATP + Adenosyl cobyrinate hexaamide + (R)-1-Aminopropan-2-ol <=> ADP + Orthophosphate + Adenosyl cobinamide (R07302, EC 6.3.1.10). Catalysed by adenosylcobinamide-phosphate synthase: cobD (JL105_07075).
4. Adenosyl cobinamide => Adenosyl cobinamide phosphate. Adenosyl cobinamide + ATP <=> Adenosyl cobinamide phosphate + ADP (R05221, EC 2.7.1.156). Catalysed by adenosylcobinamide kinase / adenosylcobinamide-phosphate guanylyltransferase: cobU (JL105_00320). Alternatively: Adenosyl cobinamide + GTP <=> Adenosyl cobinamide phosphate + GDP (R06558, EC 2.7.1.156). Catalysed by adenosylcobinamide kinase / adenosylcobinamide-phosphate guanylyltransferase: cobU.
- Alternative to steps 3-4: Adenosyl cobyrinate hexaamide => Adenosyl cobinamide phosphate. Adenosyl cobyrinate hexaamide + D-1-Aminopropan-2-ol O-phosphate + ATP <=> Adenosyl cobinamide phosphate + ADP + Orthophosphate (R06529, EC 6.3.1.10). Catalysed by adenosylcobinamide-phosphate synthase: cobD.
5. Adenosyl cobinamide phosphate => Adenosine-GDP-cobinamide. Adenosyl cobinamide phosphate + GTP <=> Adenosine-GDP-cobinamide + Diphosphate (R05222, EC 2.7.7.62). Catalysed by adenosylcobinamide kinase / adenosylcobinamide-phosphate guanylyltransferase: cobU.
6. New starting compound: Dimethylbenzimidazole => N1-(5-Phospho-alpha-D-ribosyl)-5,6-dimethylbenzimidazole. Nicotinate D-ribonucleotide + Dimethylbenzimidazole <=> Nicotinate + N1-(5-Phospho-alpha-D-ribosyl)-5,6-dimethylbenzimidazole + H+ (R04148, EC 2.4.2.21). Catalysed by nicotinate-nucleotide--dimethylbenzimidazole phosphoribosyltransferase: cobT (JL105_00315).
7. N1-(5-Phospho-alpha-D-ribosyl)-5,6-dimethylbenzimidazole => alpha-Ribazole. N1-(5-Phospho-alpha-D-ribosyl)-5,6-dimethylbenzimidazole + H2O <=> alpha-Ribazole + Orthophosphate (R04594, EC 3.1.3.73). Catalysed by alpha-ribazole phosphatase: JL105_00330.
8. Adenosine-GDP-cobinamide + alpha-Ribazole => Cobamide coenzyme. Cobamide coenzyme + GMP <=> Adenosine-GDP-cobinamide + alpha-Ribazole (R05223, EC 2.7.8.26). Catalysed by adenosylcobinamide-GDP ribazoletransferase: cobS (JL105_00325).

[Reaction sequence 3 (genes listed for only part of it)]
1. L-Glutamyl-tRNA(Glu) => (S)-4-Amino-5-oxopentanoate. L-Glutamyl-tRNA(Glu) + NADPH + H+ <=> (S)-4-Amino-5-oxopentanoate + tRNA(Glu) + NADP+ (R04109, EC 1.2.1.70). Catalysed by glutamyl-tRNA reductase: JL105_10235.
2. (S)-4-Amino-5-oxopentanoate => 5-Aminolevulinate. 5-Aminolevulinate <=> (S)-4-Amino-5-oxopentanoate (R02272, EC 5.4.3.8). Catalysed by glutamate-1-semialdehyde 2,1-aminomutase: hemL (JL105_10210).
3. 5-Aminolevulinate => Porphobilinogen. 2 5-Aminolevulinate <=> Porphobilinogen + 2 H2O (R00036, EC 4.2.1.24). Catalysed by porphobilinogen synthase: hemB (JL105_10215).
4. Porphobilinogen => Hydroxymethylbilane. 4 Porphobilinogen + H2O <=> Hydroxymethylbilane + 4 Ammonia (R00084, EC 2.5.1.61). Catalysed by hydroxymethylbilane synthase: hemC (JL105_10225).
5. Hydroxymethylbilane => Uroporphyrinogen III. Hydroxymethylbilane <=> Uroporphyrinogen III + H2O (R03165, EC 4.2.1.75). Catalysed by uroporphyrinogen III methyltransferase / synthase: cobA.
6. Uroporphyrinogen III => Precorrin 2. Reaction R03194 (cobA), as in step 1 of reaction sequence 1.
7. Precorrin 2 => Sirohydrochlorin. Reaction R03947 (JL105_10230), as in step 2 of reaction sequence 1.
8. Sirohydrochlorin => Siroheme. Reaction R02864. No gene is listed for this step.

[Reaction sequence 4 (genes listed for only part of it)]
1. Uroporphyrinogen III => Precorrin 2. Reaction R03194 (cobA), as in step 1 of reaction sequence 1.
2. Precorrin 2 => Precorrin 3A. S-Adenosyl-L-methionine + Precorrin 2 <=> S-Adenosyl-L-homocysteine + Precorrin 3A + H+ (R03948, EC 2.1.1.130). Catalysed by precorrin-2/cobalt-factor-2 C20-methyltransferase: cobI.
3. Precorrin 3A => Precorrin 3B. Reaction R05217. No gene is listed for this step.
4. Precorrin 3B => Precorrin 4. S-Adenosyl-L-methionine + Precorrin 3B <=> S-Adenosyl-L-homocysteine + Precorrin 4 (R05180, EC 2.1.1.131). Catalysed by precorrin-3B C17-methyltransferase / cobalt-factor III methyltransferase: cobJ.
5. Precorrin 4 => Precorrin 5. S-Adenosyl-L-methionine + Precorrin 4 <=> S-Adenosyl-L-homocysteine + Precorrin 5 (R05181, EC 2.1.1.133). Catalysed by precorrin-4/cobalt-precorrin-4 C11-methyltransferase: cobM.
6. Precorrin 5 => Precorrin 6X. Reaction R05219. No gene is listed for this step.
7. Precorrin 6X => Precorrin 6Y. Precorrin 6Y + NADP+ <=> Precorrin 6X + NADPH + H+ (R05150, EC 1.3.1.54). Catalysed by precorrin-6A/cobalt-precorrin-6A reductase: cobK.
8. Precorrin 6Y => Precorrin 8X. Reaction R05149. No gene is listed for this step.
9. Precorrin 8X <=> Hydrogenobyrinate (R05177, EC 5.4.99.61). Catalysed by precorrin-8X/cobalt-precorrin-8 methylmutase: JL105_07060.
10. Hydrogenobyrinate => Hydrogenobyrinate a,c diamide. Hydrogenobyrinate + 2 L-Glutamine + 2 ATP + 2 H2O <=> Hydrogenobyrinate a,c diamide + 2 Orthophosphate + 2 L-Glutamate + 2 ADP (R05224, EC 6.3.5.9). Catalysed by cobyrinic acid a,c-diamide synthase: JL105_07065.
11. Hydrogenobyrinate a,c diamide => Cob(II)yrinate a,c diamide. Reaction R05227. No gene is listed for this step.

[Further reactions]
- Cob(I)yrinate a,c diamide => Adenosyl cobyrinate a,c diamide. Cob(I)yrinate a,c diamide + ATP <=> Adenosyl cobyrinate a,c diamide + Triphosphate (R05220, EC 2.5.1.17). Catalysed by cob(I)alamin adenosyltransferase: JL105_09990; cob(I)alamin adenosyltransferase: cobO.
- Cob(I)alamin => Cobamide coenzyme. ATP + Cob(I)alamin <=> Triphosphate + Cobamide coenzyme (R01492, EC 2.5.1.17). Catalysed by cob(I)alamin adenosyltransferase: JL105_09990; cob(I)alamin adenosyltransferase: cobO.
- L-Threonine O-3-phosphate => D-1-Aminopropan-2-ol O-phosphate. L-Threonine O-3-phosphate <=> D-1-Aminopropan-2-ol O-phosphate + CO2 (R06530, EC 4.1.1.81). Catalysed by threonine-phosphate decarboxylase: JL105_07070.
- Cobinamide => Adenosyl cobinamide. ATP + Cobinamide <=> Triphosphate + Adenosyl cobinamide (R07268, EC 2.5.1.17). Catalysed by cob(I)alamin adenosyltransferase: JL105_09990; cob(I)alamin adenosyltransferase: cobO.

This pathway is Porphyrin metabolism - Keratinibaculum paraultunense.
KEGG pathway kpar00860
Class: Metabolism > Metabolism of cofactors and vitamins

[Modules complete in this genome]
- Cobalamin biosynthesis, cobyrinate a,c-diamide => cobalamin (M00122)
- Cobalamin biosynthesis, anaerobic, uroporphyrinogen III => sirohydrochlorin => cobyrinate a,c-diamide (M00924)
